A KEGG organism pathway
Organism: Lentilactobacillus buchneri subsp. silagei CD034 (Prokaryotes > Bacteria > Bacilli > Lentilactobacillus)
Derived from the reference map by orthology, which does not show that the pathway is active here.

Reaction sequence 1
1. Pantothenate => D-4'-Phosphopantothenate. ATP + Pantothenate <=> ADP + D-4'-Phosphopantothenate (R03018, EC 2.7.1.33). Catalysed by type I pantothenate kinase: coaA (LBUCD034_1896).
2. D-4'-Phosphopantothenate => (R)-4'-Phosphopantothenoyl-L-cysteine. CTP + D-4'-Phosphopantothenate + L-Cysteine <=> CMP + Diphosphate + (R)-4'-Phosphopantothenoyl-L-cysteine (R04231, EC 6.3.2.5). Catalysed by phosphopantothenoylcysteine decarboxylase / phosphopantothenate---cysteine ligase: dfp (LBUCD034_1271).
3. (R)-4'-Phosphopantothenoyl-L-cysteine => Pantetheine 4'-phosphate. (R)-4'-Phosphopantothenoyl-L-cysteine <=> Pantetheine 4'-phosphate + CO2 (R03269, EC 4.1.1.36). Catalysed by phosphopantothenoylcysteine decarboxylase / phosphopantothenate---cysteine ligase: dfp.
4. Pantetheine 4'-phosphate <=> Dephospho-CoA. ATP + Pantetheine 4'-phosphate <=> Diphosphate + Dephospho-CoA (R03035, EC 2.7.7.3). Catalysed by pantetheine-phosphate adenylyltransferase: coaD (LBUCD034_0791).
5. Dephospho-CoA => CoA. ATP + Dephospho-CoA <=> ADP + CoA (R00130, EC 2.7.1.24). Catalysed by dephospho-CoA kinase: coaE (LBUCD034_1339).

Further reactions
- 2-Dehydropantoate <=> (R)-Pantoate. (R)-Pantoate + NADP+ <=> 2-Dehydropantoate + NADPH + H+ (R02472, EC 1.1.1.169). Catalysed by 2-dehydropantoate 2-reductase: apbA (LBUCD034_0225), panE (LBUCD034_2153), panE1 (LBUCD034_2398).
- L-Valine <=> 3-Methyl-2-oxobutanoic acid. L-Valine + 2-Oxoglutarate <=> 3-Methyl-2-oxobutanoic acid + L-Glutamate (R01214, EC 2.6.1.42). Catalysed by branched-chain amino acid aminotransferase: ilvE1 (LBUCD034_0753), ilvE2 (LBUCD034_0754).
- CoA + Apo-[acyl-carrier protein] => Acyl-carrier protein + Adenosine 3',5'-bisphosphate. CoA + Apo-[acyl-carrier protein] <=> Adenosine 3',5'-bisphosphate + Acyl-carrier protein (R01625, EC 2.7.8.7). Catalysed by holo-[acyl-carrier protein] synthase: acpS (LBUCD034_1634).
- Pyruvate => (S)-2-Acetolactate. (S)-2-Acetolactate + CO2 <=> 2 Pyruvate (R00226, EC 2.2.1.6). Catalysed by acetolactate synthase I/II/III large subunit: als (LBUCD034_0052).
- Pantetheine => Pantetheine 4'-phosphate. ATP + Pantetheine <=> ADP + Pantetheine 4'-phosphate (R02971, EC 2.7.1.33). Catalysed by type I pantothenate kinase: coaA.
- N-((R)-Pantothenoyl)-L-cysteine => (R)-4'-Phosphopantothenoyl-L-cysteine. ATP + N-((R)-Pantothenoyl)-L-cysteine <=> ADP + (R)-4'-Phosphopantothenoyl-L-cysteine (R04391, EC 2.7.1.33). Catalysed by type I pantothenate kinase: coaA.

This pathway is Pantothenate and CoA biosynthesis - Lentilactobacillus buchneri subsp. silagei CD034.
KEGG pathway lbn00770
Class: Metabolism > Metabolism of cofactors and vitamins

Modules complete in this genome
- Coenzyme A biosynthesis, pantothenate => CoA (M00120)
